DUMP biosynthesis in Parambassis ranga

Class: Pyrimidine metabolism. Proteins placed by automatic annotation (unreviewed entries).

Sub-pathway: dUMP from dCTP (dUTP route)
Step 2 of 2: dUTP diphosphatase (EC 3.6.1.23). Genes: dut (A0A6P7HX81)
  dUTP + H2O = dUMP + diphosphate + H(+) [RHEA:10248]
